AGORA2 Lachnospiraceae nov ERR1204044: genome-scale metabolic model of Lachnospiraceae nov ERR1204044 (version 2.01)
AGORA2 reconstructs the metabolism of human-associated microbes: drafts from KBase/ModelSEED refined with the DEMETER pipeline (Heinken et al. 2023, PMID 36658342).

The model has 1021 reactions, 957 metabolites and 695 genes. Metabolites by compartment: cytoplasm 860, extracellular 97.
Reactions are grouped by the subsystem they have in other AGORA2 strains.

Subsystems (reactions, genes):
- Glycerophospholipid metabolism: 168, 23
- Exchange/demand reaction: 107, 116
- Transport, extracellular: 104, 96
- Fatty acid synthesis: 77, 3
- Cell wall biosynthesis: 61, 26
- Nucleotide interconversion: 39, 23
- Vitamin B12 metabolism: 24, 15
- Glycolysis/gluconeogenesis: 23, 27
- Pyrimidine synthesis: 23, 21
- Folate metabolism: 21, 17
- Starch and sucrose metabolism: 20, 24
- Valine, leucine, and isoleucine metabolism: 19, 10
- Peptide metabolism: 18, 6
- Pentose phosphate pathway: 18, 21
- Pyruvate metabolism: 17, 18
- Arginine and proline metabolism: 14, 16
- Methionine and cysteine metabolism: 14, 16
- Terpenoid backbone biosynthesis: 14, 9
- Ubiquinone and other terpenoid-quinone biosynthesis: 13, 0
- Aminosugar metabolism: 12, 13
- Glycine, serine, alanine, and threonine metabolism: 12, 13
- NAD metabolism: 12, 8
- Purine synthesis: 11, 10
- Histidine metabolism: 11, 11
- Phenylalanine metabolism: 10, 13
- Purine catabolism: 9, 6
- Citric acid cycle: 9, 9
- CoA synthesis: 8, 7
- Thiamine metabolism: 8, 13
- Tryptophan metabolism: 8, 7
- Alanine and aspartate metabolism: 7, 7
- Lysine metabolism: 6, 6
- Glutamate metabolism: 6, 10
- Pentose and glucuronate interconversions: 6, 6
- Urea cycle: 6, 5
- Plant polysaccharide degradation: 6, 18
- Pyrimidine catabolism: 6, 6
- Fructose and mannose metabolism: 6, 13
- Heme synthesis: 5, 5
- Vitamin B6 metabolism: 4, 5
- Nucleotide salvage pathway: 4, 3
- Cholesterol metabolism: 4, 3
- Galactose metabolism: 4, 15
- Glyoxylate and dicarboxylate metabolism: 4, 8
- Unassigned: 4, 4
- Beta-alanine metabolism: 3, 1
- Respiration: 3, 18
- Vitamin B2 metabolism: 3, 7
- Propanoate metabolism: 3, 3
- Tyrosine metabolism: 3, 4
- Fatty acid oxidation: 2, 3
- Glutathione metabolism: 2, 6
- Biotin metabolism: 2, 4
- Nucleotide sugar metabolism: 2, 2
- Lipopolysaccharide biosynthesis: 2, 4
- tRNA Charging: 2, 2
- Benzoate degradation: 1, 1
- Methane metabolism: 1, 3
- Tetrahydrobiopterin metabolism: 1, 1
- Miscellaneous: 1, 1
- Biosynthesis of siderophore group nonribosomal peptides: 1, 1
- Inositol phosphate metabolism: 1, 2
- Squalene and cholesterol synthesis: 1, 1
- Oxidative phosphorylation: 1, 2
- Selenoamino acid metabolism: 1, 1
- ROS detoxification: 1, 2
- Sulfur metabolism: 1, 3
- Reactions with no subsystem: 1, 0